FAD biosynthesis in Tardibacter chloracetimidivorans

Class: Cofactor biosynthesis. Proteins placed by automatic annotation (unreviewed entries).

Sub-pathway: FAD from FMN
Step 1 of 1: FAD synthase (EC 2.7.7.2); riboflavin kinase (EC 2.7.1.26). Genes: BSL82_12560 (A0A1L3ZWP5)
  FMN + ATP + H(+) = FAD + diphosphate [RHEA:17237]
  riboflavin + ATP = FMN + ADP + H(+) [RHEA:14357]
